EMBL GEMs Luteimonas tolerans UM1: Pyruvate metabolism
Organism: Luteimonas tolerans UM1
9 reactions and 10 genes.
The model file names no subsystems; reactions are grouped by the subsystem or pathway that their identifiers have in BiGG, VMH, KEGG or MetaCyc, so a group may be only a fragment of its pathway.

- Acetate + ATP <-> Acetyl phosphate + ADP in the cytosol. Acetate kinase (EC 2.7.2.15), encoded by WP_076585148.1.
- Acetate + ATP + CoA -> Acetyl-CoA + AMP + Diphosphate in the cytosol. Acetyl-CoA synthetase (EC 6.2.1.1), encoded by WP_076586061.1.
- L-Lactate <-> D-Lactate in the cytosol. Lactate racemase (EC 5.1.2.1), no gene assigned.
- Reduced glutathione + D-Lactaldehyde + NAD+ <-> H+ + (R)-S-Lactoylglutathione + NADH in the cytosol. D-Lactaldehyde NAD+ oxidoreductase (glutathione-formylating), encoded by WP_076586383.1.
- ATP [cytosol] + H2O [cytosol] + Sodium [cytosol] -> ADP [cytosol] + H+ [cytosol] + Phosphate [cytosol] + Sodium [extracellular space]. Sodium transport out via ABC system (EC 3.6.3.15, 3.6.3.7), encoded by WP_076585885.1 and WP_076585887.1.
- H+ + Oxaloacetate -> CO2 + Pyruvate in the cytosol. Oxaloacetate decarboxylase (EC 4.1.1.3), encoded by WP_076587614.1.
- CoA + H+ + Pyruvate + Flavodoxin (oxidized) - obsolete -> Acetyl-CoA + CO2 + Flavodoxin (reduced) - obsolete in the cytosol. Pyruvate flavodoxin oxidoreductase (EC 1.2.7.-, 1.2.7.1), encoded by (WP_076585541.1 and WP_076588248.1) or (WP_076585541.1 and WP_083688491.1).
- Acetaldehyde + H+ + NADH -> Ethanol + NAD+ in the cytosol. Alcohol dehydrogenase  reverse rxn  acetaldehyde   ethanol (EC 1.1.1.71), encoded by WP_076587715.1.
- Ethanol + NAD+ <-> Acetaldehyde + H+ + NADH in the cytosol. Alcohol dehydrogenase (ethanol) (EC 1.1.1.71), encoded by WP_076586383.1 or WP_076587715.1.